Amino Acid Metabolism in Anaerococcus provencensis 9402080
Subsystem of EMBL GEMs Anaerococcus provencensis 9402080, a genome-scale metabolic model of Anaerococcus provencensis 9402080. It holds 3 reactions and 2 genes.
The model file names no subsystems; reactions are grouped by the subsystem or pathway that their identifiers have in BiGG, VMH, KEGG or MetaCyc, so a group may be only a fragment of its pathway.

- L-Alanine + H2O + NAD+ -> H+ + NADH + Ammonium + Pyruvate in the cytosol. L-alanine dehydrogenase (EC 1.4.1.1), encoded by WP_044565349.1.
- Glyceraldehyde 3-phosphate + L-Glutamine + Alpha-D-Ribose 5-phosphate -> L-Glutamate + H+ + 3 H2O + Phosphate + Pyridoxal 5'-phosphate in the cytosol. Pyridoxal-5-phosphate synthase, no gene assigned.
- N2-Acetyl-L-ornithine + L-Glutamate <-> N-Acetyl-L-glutamate + Ornithine in the cytosol. Ornithine transacetylase (EC 2.3.1.35), encoded by WP_044565824.1.